# SNARE interactions in vesicular transport - Acyrthosiphon pisum (pea aphid)
KEGG pathway api04130
Organism: Acyrthosiphon pisum (pea aphid) (Eukaryotes > Animals > Insects > other Insecta)
Genes are placed on KEGG's reference pathway by orthology. The organism may not use every step.
Class: Genetic Information Processing > Folding, sorting and degradation

Interactions and regulation (reference wiring, genes placed by orthology)
- nSyb/100164636 [VAMP2] activates Syx1A/100159221 [STX1A].
- Ykt6 activates the complex of 100166417 [VTI1]/100572849 [VTI1] + Syx8 + 100160179 [STX7].
- Bet1 activates the complex of Sec22 + Membrin + Syx5.
- Sec22 activates the complex of Sec20 + 100168475 [USE1]/100569033 [USE1] + Syx18.

Genes
- 100159221: syntaxin [K04560]
- Syx1A (100164993): syntaxin 1A isoform 1 [K04560]
- 100160179: syntaxin-7 [K08488]
- Syx16 (100164506): syntaxin 16 [K08489]
- Syx5 (100159702): uncharacterized protein LOC100159702 [K08490]
- Syx17 (100161689): syntaxin-17 [K08491]
- Syx18 (100575724): syntaxin-18 [K08492]
- 100166417: vesicle transport through interaction with t-SNAREs homolog 1A [K08493]
- 100572849: vesicle transport through interaction with t-SNAREs homolog 1A [K08493]
- 100162488: Golgi SNAP receptor complex member 1 [K08495]
- Membrin (100164025): probable Golgi SNAP receptor complex member 2 [K08496]
- Sec20 (100167718): vesicle transport protein SEC20 [K08497]
- Syx8 (100164552): syntaxin-8-like [K08501]
- Bet1 (100571150): uncharacterized protein LOC100571150 [K08504]
- 100168475: uncharacterized protein LOC100168475 [K08507]
- 100569033: vesicle transport protein USE1 [K08507]
- Snap29 (100164463): synaptosomal-associated protein 29-like [K08509]
- 100164636: vesicle-associated membrane protein-like [K13504]
- nSyb (100166654): n-synaptobrevin [K13504]
- Vamp7 (100168404): vesicle-associated membrane protein 7 [K08515]
- Ykt6 (100159596): synaptobrevin homolog YKT6 [K08516]
- Sec22 (100168828): transport protein SEC22-like [K08517]
